MapMan bin: Protein biosynthesis > translation initiation > Pre-Initiation Complex (PIC) module > eIF2 Met-tRNA binding factor activity > eIF2-GDP recycling complex (eIF2B)
Species: Actinidia chinensis
Database: MapMan bin assignment (PLAZA 5.0)
Identifier: 17.4.1.2.3
Parent bin: Protein biosynthesis > translation initiation > Pre-Initiation Complex (PIC) module > eIF2 Met-tRNA binding factor activity
Child terms with annotated genes: Protein biosynthesis > translation initiation > Pre-Initiation Complex (PIC) module > eIF2 Met-tRNA binding factor activity > eIF2-GDP recycling complex (eIF2B) > component eIF2B-beta (2); Protein biosynthesis > translation initiation > Pre-Initiation Complex (PIC) module > eIF2 Met-tRNA binding factor activity > eIF2-GDP recycling complex (eIF2B) > component eIF2B-gamma (2); Protein biosynthesis > translation initiation > Pre-Initiation Complex (PIC) module > eIF2 Met-tRNA binding factor activity > eIF2-GDP recycling complex (eIF2B) > component eIF2B-delta (3); Protein biosynthesis > translation initiation > Pre-Initiation Complex (PIC) module > eIF2 Met-tRNA binding factor activity > eIF2-GDP recycling complex (eIF2B) > component eIF2B-epsilon (1)

Protein biosynthesis > translation initiation > Pre-Initiation Complex (PIC) module > eIF2 Met-tRNA binding factor activity > eIF2-GDP recycling complex (eIF2B) > component eIF2B-beta (2):
- Actinidia39916
- Actinidia19460

Protein biosynthesis > translation initiation > Pre-Initiation Complex (PIC) module > eIF2 Met-tRNA binding factor activity > eIF2-GDP recycling complex (eIF2B) > component eIF2B-gamma (2):
Actinidia16258, Actinidia06848

Protein biosynthesis > translation initiation > Pre-Initiation Complex (PIC) module > eIF2 Met-tRNA binding factor activity > eIF2-GDP recycling complex (eIF2B) > component eIF2B-delta (3):
- Actinidia17618
- Actinidia35073
- Actinidia26290

Protein biosynthesis > translation initiation > Pre-Initiation Complex (PIC) module > eIF2 Met-tRNA binding factor activity > eIF2-GDP recycling complex (eIF2B) > component eIF2B-epsilon (1):
Actinidia30923
